EMBL GEMs Thermus islandicus DSM 21543: Glycine and Serine Metabolism
Organism: Thermus islandicus DSM 21543
8 reactions and 9 genes.
The model file names no subsystems; reactions are grouped by the subsystem or pathway that their identifiers have in BiGG, VMH, KEGG or MetaCyc, so a group may be only a fragment of its pathway.

1. Alanine glyoxylate aminotransferase  irreversible (AGTi), EC 2.6.1.44
   L-Alanine + Glyoxylate <-> Glycine + Pyruvate  (cytosol)
   Genes: WP_022798150.1

2. Glycine hydroxymethyltransferase, reversible (GHMT2r), EC 2.1.2.1
   L-Serine + 5,6,7,8-Tetrahydrofolate <-> Glycine + H2O + 5,10-Methylenetetrahydrofolate  (cytosol)
   Genes: WP_022799146.1

3. Glycine C-acetyltransferase (GLYAT), EC 2.3.1.37
   Acetyl-CoA + Glycine <-> L-2-Amino-3-oxobutanoate + Coenzyme A  (cytosol)
   Genes: WP_022798343.1

4. D-serine dehydrogenase (DSERDHr)
   Nicotinamide adenine dinucleotide phosphate + D-Serine <-> 2-Aminomalonate semialdehyde + H+ + Nicotinamide adenine dinucleotide phosphate - reduced  (cytosol)
   Genes: WP_022798818.1

5. L-serine dehydrogenase (LSERDHr), EC 1.1.1.276
   Nicotinamide adenine dinucleotide phosphate + L-Serine <-> 2-Aminomalonate semialdehyde + H+ + Nicotinamide adenine dinucleotide phosphate - reduced  (cytosol)
   Genes: WP_022798818.1

6. Glycerate kinase (GLYCK2), EC 2.7.1.31
   ATP + (R)-Glycerate -> D-Glycerate 2-phosphate + ADP + H+  (cytosol)
   Genes: WP_022798315.1

7. L-serine deaminase (SERD_L), EC 4.3.1.19
   L-Serine -> Ammonium + Pyruvate  (cytosol)
   Genes: WP_022798938.1 or (WP_022798030.1 and WP_022798253.1)

8. L-threonine dehydrogenase (THRD), EC 1.1.1.103
   Nicotinamide adenine dinucleotide + L-Threonine -> L-2-Amino-3-oxobutanoate + H+ + Nicotinamide adenine dinucleotide - reduced  (cytosol)
   Genes: WP_022798759.1

Genes: WP_022798150.1, WP_022798818.1, WP_022799146.1, WP_022798343.1, WP_022798315.1, WP_022798938.1, WP_022798030.1, WP_022798253.1, WP_022798759.1